L-alanine degradation via transaminase pathway in Thamnidium elegans

Class: Amino-acid degradation. Proteins placed by automatic annotation (unreviewed entries).

Other members. Genes: INT48_004820 (A0A8H7SG58), INT48_002683 (A0A8H7VXF8)
